Organism: Neisseria arctica. Proteins placed by automatic annotation (unreviewed entries).

Sub-pathway: precorrin-2 from uroporphyrinogen III
Step 1 of 1: uroporphyrinogen-III C-methyltransferase (EC 2.1.1.107); precorrin-2 dehydrogenase (EC 1.3.1.76); sirohydrochlorin ferrochelatase (EC 4.99.1.4). Genes: cysG (PL75_09635, A0A0J0YPY8)
  uroporphyrinogen III + 2 S-adenosyl-L-methionine = precorrin-2 + 2 S-adenosyl-L-homocysteine + H(+) [RHEA:32459]
  precorrin-2 + NAD(+) = sirohydrochlorin + NADH + 2 H(+) [RHEA:15613]
  siroheme + 2 H(+) = sirohydrochlorin + Fe(2+) [RHEA:24360]

Pathway: siroheme biosynthesis (porphyrin-containing compound metabolism) in Neisseria arctica.
